# Protein homeostasis > ubiquitin-proteasome system > ubiquitin-fold protein conjugation > ubiquitin conjugation (ubiquitylation) > ubiquitin-ligase E3 activities > RING-domain E3 ligase activities > RING-H2-class ligase activities > ubiquitin protein ligase (RFI2)

Organism: Sorghum bicolor
Source: MapMan bin assignment (PLAZA 5.0)

Genes assigned to this bin (3):
- LOC8075337 (uncharacterized LOC8075337)
- LOC8069529 (uncharacterized LOC8069529)
- LOC8060919 (uncharacterized LOC8060919)

Identifier: 19.2.2.1.4.3.3.6
Parent bin: Protein homeostasis > ubiquitin-proteasome system > ubiquitin-fold protein conjugation > ubiquitin conjugation (ubiquitylation) > ubiquitin-ligase E3 activities > RING-domain E3 ligase activities > RING-H2-class ligase activities
